alpha-Linolenic acid metabolism - Flaviflexus ciconiae
KEGG pathway flh00592
Organism: Flaviflexus ciconiae (Prokaryotes > Bacteria > Actinomycetota > Flaviflexus)
Derived from the reference map by orthology, which does not show that the pathway is active here.
Class: Metabolism > Lipid metabolism

Reactions:
* OPC8-CoA => trans-2-Enoyl-OPC8-CoA. OPC8-CoA + FAD <=> trans-2-Enoyl-OPC8-CoA + FADH2 (R07888, EC 1.3.3.6). Catalysed by acyl-CoA oxidase: EJ997_09805.
* OPC6-CoA => trans-2-Enoyl-OPC6-CoA. OPC6-CoA + FAD <=> trans-2-Enoyl-OPC6-CoA + FADH2 (R07892, EC 1.3.3.6). Catalysed by acyl-CoA oxidase: EJ997_09805.
* OPC4-CoA => trans-2-Enoyl-OPC4-CoA. OPC4-CoA + FAD <=> trans-2-Enoyl-OPC4-CoA + FADH2 (R07896, EC 1.3.3.6). Catalysed by acyl-CoA oxidase: EJ997_09805.
